# Phytohormone action > signalling peptides > CRP (cysteine-rich-peptide) category > RALF/RALFL-peptide activity > RALF-peptide receptor (CrRLK1L)

Organism: Marchantia polymorpha
Source: MapMan bin assignment (PLAZA 5.0)

Genes assigned to this bin (1):
- Mapoly0869s0001

Identifier: 11.10.2.4.2
Parent bin: Phytohormone action > signalling peptides > CRP (cysteine-rich-peptide) category > RALF/RALFL-peptide activity
